Purine salvage in Acidothermaceae bacterium B102

Genome GCA_033097465.1 (Actinomycetota); 4 of 5 orthologous groups present.

- XapA, Purine nucleoside phosphorylase (COG0005; EC 2.4.2.1): acdb102_06330 (BEP12322.1, 267 aa)
- Apt, Adenine/guanine phosphoribosyltransferases (COG0503; EC 2.4.2.7): acdb102_44020 (BEP16091.1, 181 aa)
- HptA, Hypoxanthine-guanine phosphoribosyltransferase (COG0634; EC 2.4.2.8): acdb102_26280 (BEP14317.1, 180 aa)
- Hpt1, Hypoxanthine phosphoribosyltransferase (COG2236; EC  2.4.2.8;EC 2.4.2.22): acdb102_40860 (BEP15775.1, 181 aa)
Not found in this genome: DeoD (COG0813)
